L-methionine biosynthesis via de novo pathway in Aliikangiella marina

Class: Amino-acid biosynthesis. Proteins placed by automatic annotation (unreviewed entries).

Sub-pathway: L-homoserine from L-aspartate
Step 1 of 3: aspartate kinase (EC 2.7.2.4). Genes: FLL45_19630 (A0A545T2D7), FLL45_16070 (A0A545T714)
  L-aspartate + ATP = 4-phospho-L-aspartate + ADP [RHEA:23776]
Step 1 of 3: aspartate kinase (EC 2.7.2.4); homoserine dehydrogenase (EC 1.1.1.3). Genes: thrA (FLL45_15985, A0A545T707)
  L-aspartate + ATP = 4-phospho-L-aspartate + ADP [RHEA:23776]
  L-homoserine + NAD(+) = L-aspartate 4-semialdehyde + NADH + H(+) [RHEA:15757]
  L-homoserine + NADP(+) = L-aspartate 4-semialdehyde + NADPH + H(+) [RHEA:15761]
Step 2 of 3: aspartate-semialdehyde dehydrogenase (EC 1.2.1.11). Genes: asd (FLL45_19625, A0A545T2B3)
  L-aspartate 4-semialdehyde + phosphate + NADP(+) = 4-phospho-L-aspartate + NADPH + H(+) [RHEA:24284]

Sub-pathway: L-methionine from L-homocysteine (MetH route)
Step 1 of 1: methionine synthase (EC 2.1.1.13). Genes: metH (FLL45_20200, A0A545T2P7)
  (6S)-5-methyl-5,6,7,8-tetrahydrofolate + L-homocysteine = (6S)-5,6,7,8-tetrahydrofolate + L-methionine [RHEA:11172]

Sub-pathway: O-succinyl-L-homoserine from L-homoserine
Step 1 of 1: homoserine O-succinyltransferase (EC 2.3.1.46). Genes: metAS (FLL45_09475, A0A545TD60)
  L-homoserine + succinyl-CoA = O-succinyl-L-homoserine + CoA [RHEA:22008]
